Organism: Trochodendron aralioides
Source: MapMan bin assignment (PLAZA 5.0)

Factor (3):
TAR376G0109, TAR625G1229, TAR628G1060

Factor (8):
TAR376G0330, TAR383G0811, TAR624G0463, TAR626G1634, TAR626G1765, TAR628G0405, TAR636G2401, TAR636G3612

Modulator (3):
TAR365G0848, TAR633G2428, TAR362G1171

Modulator (2):
TAR629G1045 TAR636G2436

H3 reader (5):
TAR636G2368 TAR374G0146 TAR629G3215 TAR626G0784 TAR383G0892

H3 demethylase (3):
TAR371G0265, TAR371G0513, TAR622G1349

MapMan bin: Chromatin organisation > post-translational histone modification > histone lysine methylation > class-I histone methyltransferase activities > PRC2 histone methylation complex > associated protein factors
Identifier: 12.3.3.2.1.2
Parent bin: Chromatin organisation > post-translational histone modification > histone lysine methylation > class-I histone methyltransferase activities > PRC2 histone methylation complex
Child terms with annotated genes: Chromatin organisation > post-translational histone modification > histone lysine methylation > class-I histone methyltransferase activities > PRC2 histone methylation complex > associated protein factors > PRC2-recruiting factor (TRB) (3); Chromatin organisation > post-translational histone modification > histone lysine methylation > class-I histone methyltransferase activities > PRC2 histone methylation complex > associated protein factors > PRC2-VRN-interacting factor (VIN3/VEL) (8); Chromatin organisation > post-translational histone modification > histone lysine methylation > class-I histone methyltransferase activities > PRC2 histone methylation complex > associated protein factors > chromatin-silencing modulator (BLI) (3); Chromatin organisation > post-translational histone modification > histone lysine methylation > class-I histone methyltransferase activities > PRC2 histone methylation complex > associated protein factors > chromatin-silencing modulator (ALP2) (2); Chromatin organisation > post-translational histone modification > histone lysine methylation > class-I histone methyltransferase activities > PRC2 histone methylation complex > associated protein factors > histone H3 methylation reader (PWO) (5); Chromatin organisation > post-translational histone modification > histone lysine methylation > class-I histone methyltransferase activities > PRC2 histone methylation complex > associated protein factors > histone H3 demethylase (ICU11/CP) (3)
